EMBL GEMs Fictibacillus enclensis NIO 1003: Pyruvate metabolism
Organism: Fictibacillus enclensis NIO 1003
9 reactions and 10 genes.
The model file names no subsystems; reactions are grouped by the subsystem or pathway that their identifiers have in BiGG, VMH, KEGG or MetaCyc, so a group may be only a fragment of its pathway.

reaction | equation | compartment | EC | gene rule | PMID
Acetate kinase | Acetate + ATP ⇌ Acetyl phosphate + ADP | cytosol | 2.7.2.15 | WP_061972489.1 | -
Phosphotransacetylase | Acetyl-CoA + Phosphate ⇌ Acetyl phosphate + CoA | cytosol | 2.3.1.8 | WP_061973365.1 | -
Acetyl-CoA synthetase | Acetate + ATP + CoA → Acetyl-CoA + AMP + Diphosphate | cytosol | 6.2.1.1 | WP_061972471.1 | -
Succinyl-CoA:acetate CoA transferase | Acetate + Succinyl-CoA ⇌ Acetyl-CoA + Succinate | cytosol | 2.8.3.18 | WP_061972341.1 | -
Aldose reductase (acetol) | Acetol + H+ + NADPH → (S)-Propane-1,2-diol + NADP+ | cytosol | - | - | -
Lactate racemase | L-Lactate ⇌ D-Lactate | cytosol | 5.1.2.1 | WP_061975125.1 | -
Pyruvate decarboxylase | H+ + Pyruvate → Acetaldehyde + CO2 | cytosol | 4.1.1.1 | WP_061967962.1 | -
Alcohol dehydrogenase  reverse rxn  acetaldehyde   ethanol | Acetaldehyde + H+ + NADH → Ethanol + NAD+ | cytosol | 1.1.1.71 | WP_061968306.1 or WP_074440530.1 | -
Alcohol dehydrogenase (ethanol) | Ethanol + NAD+ ⇌ Acetaldehyde + H+ + NADH | cytosol | 1.1.1.71 | WP_061968302.1 or WP_061968306.1 or WP_061973175.1 or WP_074440530.1 | -